A KEGG organism pathway
Organism: Methylovorus glucosotrophus (Prokaryotes > Bacteria > Betaproteobacteria > Methylovorus)
Genes are placed on KEGG's reference pathway by orthology. The organism may not use every step.

Reactions
  L-Selenocysteine => L-Alanine + Hydrogen selenide. L-Selenocysteine + Reduced acceptor <=> Hydrogen selenide + L-Alanine + Acceptor (R03599, EC 4.4.1.16). Catalysed by cysteine desulfurase / selenocysteine lyase: Msip34_2153.
  Selenate => Adenylyl selenate. ATP + Selenate <=> Diphosphate + Adenylyl selenate (R04929, EC 2.7.7.4). Catalysed by sulfate adenylyltransferase subunit 1: Msip34_1521; sulfate adenylyltransferase subunit 2: Msip34_1520.
  L-Selenocystathionine => Selenohomocysteine. L-Selenocystathionine + H2O <=> Selenohomocysteine + Ammonia + Pyruvate (R04941, EC 4.4.1.13). Catalysed by cysteine-S-conjugate beta-lyase: Msip34_1430.
  Selenohomocysteine => L-Selenomethionine. Selenohomocysteine + 5-Methyltetrahydropteroyltri-L-glutamate <=> L-Selenomethionine + Tetrahydropteroyltri-L-glutamate (R09365, EC 2.1.1.13, 2.1.1.14). Catalysed by 5-methyltetrahydrofolate--homocysteine methyltransferase: Msip34_2584; 5-methyltetrahydropteroyltriglutamate--homocysteine methyltransferase: Msip34_1085.
  L-Selenomethionine => Selenomethionyl-tRNA(Met). ATP + L-Selenomethionine + tRNA(Met) <=> AMP + Diphosphate + Selenomethionyl-tRNA(Met) (R04773, EC 6.1.1.10). Catalysed by methionyl-tRNA synthetase: Msip34_1098.
  Selenite => Hydrogen selenide. Hydrogen selenide + 3 NADP+ + 3 H2O <=> Selenite + 3 NADPH + 5 H+ (R03596, EC 1.8.1.9). Catalysed by thioredoxin reductase (NADPH): Msip34_1189.
  Methylselenic acid => Methaneselenol. 2 NADPH + 2 H+ + Methylselenic acid <=> 2 NADP+ + 2 H2O + Methaneselenol (R09372, EC 1.8.1.9). Catalysed by thioredoxin reductase (NADPH): Msip34_1189.

Name of this pathway: Selenocompound metabolism - Methylovorus glucosotrophus
KEGG pathway mei00450
Class: Metabolism > Metabolism of other amino acids
